# RNA processing > RNA export > TREX/THO ribonucleoparticle (RNP) trafficking complex > regulatory protein (ZC11A) of mRNA export

Organism: Solanum lycopersicum
Source: MapMan bin assignment (MapMan store resource 539)

Genes assigned to this bin (3):
- Solyc12g006620
- LOC101257295 (zinc finger CCCH domain-containing protein 17)
- Solyc04g008550

Identifier: 16.3.2.6
Parent bin: RNA processing > RNA export > TREX/THO ribonucleoparticle (RNP) trafficking complex
